# Protein homeostasis > ubiquitin-proteasome system > ubiquitin-fold protein deconjugation > RUB deconjugation > deneddylase activities > deneddylase (DEN1)

Organism: Lonicera japonica
Source: MapMan bin assignment (PLAZA 5.0)

Genes assigned to this bin (4):
- Lj3A845T93
- Lj1C183T3
- Lj1C183G2
- Lj1C183T1

Identifier: 19.2.3.3.2.3
Parent bin: Protein homeostasis > ubiquitin-proteasome system > ubiquitin-fold protein deconjugation > RUB deconjugation > deneddylase activities
